AGORA2 Bacteroides thetaiotaomicron 7330: Nucleotide interconversion
Organism: Bacteroides thetaiotaomicron 7330
54 reactions and 25 genes.

1. 2,3-Cyclic UMP 3-nucleotidohydrolase (23PDE2), EC 3.1.4.16
   2,3-cyclic UMP(1-) + Water -> 3-UMP(2-) + proton  (cytosol)
   Genes: Bacteroides_thetaiotaomicron_7330__.RAST.CDS.2957

2. 2,3-Cyclic CMP 3-nucleotidohydrolase (23PDE4), EC 3.1.4.16
   2,3-Cyclic CMP + Water -> 3-cmp + proton  (cytosol)
   Genes: Bacteroides_thetaiotaomicron_7330__.RAST.CDS.2957

3. 2,3-Cyclic AMP 3-nucleotidohydrolase (23PDE7), EC 3.1.4.16
   2,3-Cyclic AMP + Water -> 3-AMP(2-) + proton  (cytosol)
   Genes: Bacteroides_thetaiotaomicron_7330__.RAST.CDS.2957

4. 2,3-Cyclic GMP 3-nucleotidohydrolase (23PDE9), EC 3.1.4.16
   2,3-Cyclic GMP + Water -> 3-GMP + proton  (cytosol)
   Genes: Bacteroides_thetaiotaomicron_7330__.RAST.CDS.2957

5. Adenylate Kinase (ADK1), EC 2.7.4.3
   AMP + ATP <-> 2 ADP  (cytosol)
   Genes: Bacteroides_thetaiotaomicron_7330__.RAST.CDS.3828

6. adenylate kinase (Inorganic triphosphate) (ADK2), EC 2.7.4.3
   AMP + triphosphate(5-) <-> ADP + Diphosphate  (cytosol)
   Genes: Bacteroides_thetaiotaomicron_7330__.RAST.CDS.3828

7. Adenylosuccinate Synthase (ADSS), EC 6.3.4.4
   L-aspartate + GTP + IMP -> N6-(1,2-Dicarboxyethyl)-AMP + GDP + 2 proton + hydrogenphosphate  (cytosol)
   Genes: Bacteroides_thetaiotaomicron_7330__.RAST.CDS.1193

8. AMP nucleosidase (AMPN), EC 3.2.2.4
   AMP + Water -> Adenine + alpha-D-Ribose 5-phosphate  (cytosol)
   Genes: Bacteroides_thetaiotaomicron_7330__.RAST.CDS.2597

9. Purine-Nucleoside Phosphorylase (Adenosine) (PUNP1), EC 2.4.2.1
   Adenosine + hydrogenphosphate <-> Adenine + alpha-D-Ribose 1-phosphate  (cytosol)
   Genes: Bacteroides_thetaiotaomicron_7330__.RAST.CDS.1158 or Bacteroides_thetaiotaomicron_7330__.RAST.CDS.3540

10. Purine-Nucleoside Phosphorylase (Xanthosine) (PUNP7), EC 2.4.2.-, 2.4.2.1
   hydrogenphosphate + xanthosine <-> alpha-D-Ribose 1-phosphate + Xanthine  (cytosol)
   Genes: Bacteroides_thetaiotaomicron_7330__.RAST.CDS.3540 or Bacteroides_thetaiotaomicron_7330__.RAST.CDS.1158

11. 3, 5-Bisphosphate Nucleotidase (BPNT), EC 3.1.3.7, 3.1.3.97
   Water + adenosine 3,5-bismonophosphate(4-) -> AMP + hydrogenphosphate  (cytosol)
   Genes: Bacteroides_thetaiotaomicron_7330__.RAST.CDS.3058

12. ATPcytidine 5-Phosphotransferase (CYTDK1), EC 2.7.1.213, 2.7.1.48
   ATP + Cytidine -> ADP + CMP + proton  (cytosol)
   Genes: Bacteroides_thetaiotaomicron_7330__.RAST.CDS.4527 or Bacteroides_thetaiotaomicron_7330__.RAST.CDS.3273

13. cytidine kinase (GTP) (CYTDK2), EC 2.7.1.213, 2.7.1.48
   Cytidine + GTP -> CMP + GDP + proton  (cytosol)
   Genes: Bacteroides_thetaiotaomicron_7330__.RAST.CDS.4527 or Bacteroides_thetaiotaomicron_7330__.RAST.CDS.3273

14. Cytidylate Kinase (CMP) (CYTK1), EC 2.7.4.14, 2.7.4.25
   ATP + CMP <-> ADP + CDP  (cytosol)
   Genes: Bacteroides_thetaiotaomicron_7330__.RAST.CDS.970 or Bacteroides_thetaiotaomicron_7330__.RAST.CDS.1005

15. Nucleoside-Diphosphate Kinase (ATP:CDP) (NDPK3), EC 2.7.4.6
   ATP + CDP <-> ADP + CTP  (cytosol)
   Genes: Bacteroides_thetaiotaomicron_7330__.RAST.CDS.524

16. ribonucleoside-triphosphate reductase (CTP) (RNTR3), EC 1.17.4.2
   CTP + Reduced thioredoxin -> dCTP + Water + Oxidized thioredoxin  (cytosol)
   Genes: Bacteroides_thetaiotaomicron_7330__.RAST.CDS.1070

17. Nucleoside-Diphosphate Kinase (ATP:dCDP) (NDPK7), EC 2.7.4.6
   ATP + dCDP <-> ADP + dCTP  (cytosol)
   Genes: Bacteroides_thetaiotaomicron_7330__.RAST.CDS.524

18. Cytidylate Kinase (dCMP) (CYTK2), EC 2.7.4.13, 2.7.4.14, 2.7.4.25
   ATP + dCMP <-> ADP + dCDP  (cytosol)
   Genes: Bacteroides_thetaiotaomicron_7330__.RAST.CDS.970 or Bacteroides_thetaiotaomicron_7330__.RAST.CDS.1005

19. Deoxyguanylate Kinase (dGMP:ATP) (DGK1), EC 2.7.4.12, 2.7.4.13, 2.7.4.8
   ATP + dGMP <-> ADP + dGDP  (cytosol)
   Genes: Bacteroides_thetaiotaomicron_7330__.RAST.CDS.1057

20. Nucleoside-Diphosphate Kinase (ATP:dGDP) (NDPK5), EC 2.7.4.6
   ATP + dGDP <-> ADP + dGTP  (cytosol)
   Genes: Bacteroides_thetaiotaomicron_7330__.RAST.CDS.524

21. Deoxyuridine Kinase (ATP:Deoxyuridine) (DURIK1), EC 2.7.1.145, 2.7.1.21
   ATP + Deoxyuridine -> ADP + dUMP + proton  (cytosol)
   Genes: Bacteroides_thetaiotaomicron_7330__.RAST.CDS.778

22. Thymidylate Synthase (TMDS), EC 2.1.1.45
   dUMP + 5,10-Methylenetetrahydrofolate -> 7,8-Dihydrofolate + dTMP  (cytosol)
   Genes: Bacteroides_thetaiotaomicron_7330__.RAST.CDS.1018

23. DTMP Kinase (DTMPK), EC 2.7.4.12, 2.7.4.13, 2.7.4.9
   ATP + dTMP -> ADP + dTDP  (cytosol)

24. Nucleoside-Diphosphate Kinase (ATP:dTDP) (NDPK4), EC 2.7.4.6
   ATP + dTDP <-> ADP + dTTP  (cytosol)
   Genes: Bacteroides_thetaiotaomicron_7330__.RAST.CDS.524

25. Deoxyuridine Phosphorylase (DURIPP), EC 2.4.2.1, 2.4.2.2, 2.4.2.3, 2.4.2.4
   Deoxyuridine + hydrogenphosphate <-> 2-Deoxy-D-ribose 1-phosphate + uracil  (cytosol)
   Genes: Bacteroides_thetaiotaomicron_7330__.RAST.CDS.1158 or Bacteroides_thetaiotaomicron_7330__.RAST.CDS.3540

26. IMP Dehydrogenase (IMPD), EC 1.1.1.205
   Water + IMP + Nicotinamide adenine dinucleotide -> proton + Nicotinamide adenine dinucleotide - reduced + Xanthosine 5-phosphate  (cytosol)
   Genes: Bacteroides_thetaiotaomicron_7330__.RAST.CDS.435

27. GMP Synthase (GMPS2), EC 6.3.5.2
   ATP + L-glutamine + Water + Xanthosine 5-phosphate -> AMP + L-glutamate + GMP + 2 proton + Diphosphate  (cytosol)

28. Guanylate Kinase (GMP:ATP) (GK1), EC 2.7.4.8
   ATP + GMP <-> ADP + GDP  (cytosol)
   Genes: Bacteroides_thetaiotaomicron_7330__.RAST.CDS.1057

29. guanylate kinase (GMPdATP) (GK2), EC 2.7.4.8
   dATP + GMP <-> dADP + GDP  (cytosol)
   Genes: Bacteroides_thetaiotaomicron_7330__.RAST.CDS.1057

30. Nucleoside-Diphosphate Kinase (ATP:dADP) (NDPK8), EC 2.7.4.6
   ATP + dADP <-> ADP + dATP  (cytosol)
   Genes: Bacteroides_thetaiotaomicron_7330__.RAST.CDS.524

31. ATP:AMP Phosphotransferase Ec:2.7.4.11 (r0345)
   ATP + dAMP(2-) <-> ADP + dADP  (cytosol)
   Genes: Bacteroides_thetaiotaomicron_7330__.RAST.CDS.3828

32. 5-Nucleotidase (GMP) (NTD9), EC 3.1.3.5
   GMP + Water -> Guanosine + hydrogenphosphate  (cytosol)
   Genes: Bacteroides_thetaiotaomicron_7330__.RAST.CDS.2957 or Bacteroides_thetaiotaomicron_7330__.RAST.CDS.4432 or Bacteroides_thetaiotaomicron_7330__.RAST.CDS.4433

33. Guanosine ribohydrolase (GNNUC), EC 3.2.2.1
   Guanosine + Water -> Guanine + D-ribose  (cytosol)
   Genes: Bacteroides_thetaiotaomicron_7330__.RAST.CDS.276

34. 5-Nucleotidase (XMP) (NTD10), EC 3.1.3.5
   Water + Xanthosine 5-phosphate -> hydrogenphosphate + xanthosine  (cytosol)
   Genes: Bacteroides_thetaiotaomicron_7330__.RAST.CDS.4433 or Bacteroides_thetaiotaomicron_7330__.RAST.CDS.2957 or Bacteroides_thetaiotaomicron_7330__.RAST.CDS.4432

35. Xanthosine hydrolase (XTSNH), EC 3.2.2.8
   Water + xanthosine -> D-ribose + Xanthine  (cytosol)
   Genes: Bacteroides_thetaiotaomicron_7330__.RAST.CDS.276

36. Inosine hydrolase (INSH), EC 3.2.2.8
   Water + Inosine -> Hypoxanthine + D-ribose  (cytosol)
   Genes: Bacteroides_thetaiotaomicron_7330__.RAST.CDS.276

37. Nucleoside-Diphosphate Kinase (ATP:GDP) (NDPK1), EC 2.7.4.6
   ATP + GDP <-> ADP + GTP  (cytosol)
   Genes: Bacteroides_thetaiotaomicron_7330__.RAST.CDS.524

38. Nucleoside-Diphosphate Kinase (ATP:UDP) (NDPK2), EC 2.7.4.6
   ATP + UDP <-> ADP + UTP  (cytosol)
   Genes: Bacteroides_thetaiotaomicron_7330__.RAST.CDS.524

39. CTP Synthase (NH3) (CTPS1), EC 6.3.4.2
   ATP + Ammonium + UTP -> ADP + CTP + 2 proton + hydrogenphosphate  (cytosol)
   Genes: Bacteroides_thetaiotaomicron_7330__.RAST.CDS.2169

40. UTPcytidine 5-phosphotransferase (CYTDK4), EC 2.7.1.48
   Cytidine + UTP -> CMP + proton + UDP  (cytosol)
   Genes: Bacteroides_thetaiotaomicron_7330__.RAST.CDS.4527 or Bacteroides_thetaiotaomicron_7330__.RAST.CDS.3273

41. ribonucleoside-triphosphate reductase (UTP) (RNTR4), EC 1.17.4.2
   Reduced thioredoxin + UTP -> dUTP + Water + Oxidized thioredoxin  (cytosol)
   Genes: Bacteroides_thetaiotaomicron_7330__.RAST.CDS.1070

42. Nucleoside-Diphosphate Kinase (ATP:dUDP) (NDPK6), EC 2.7.4.6
   ATP + dUDP <-> ADP + dUTP  (cytosol)
   Genes: Bacteroides_thetaiotaomicron_7330__.RAST.CDS.524

43. 5-Nucleotidase (dAMP) (NTD6), EC 3.1.3.5, 3.1.3.89
   dAMP(2-) + Water -> 2-deoxyadenosine + hydrogenphosphate  (cytosol)
   Genes: Bacteroides_thetaiotaomicron_7330__.RAST.CDS.4433 or Bacteroides_thetaiotaomicron_7330__.RAST.CDS.4432 or Bacteroides_thetaiotaomicron_7330__.RAST.CDS.2957

44. 5-Nucleotidase (AMP) (NTD7), EC 3.1.3.5
   AMP + Water -> Adenosine + hydrogenphosphate  (cytosol)
   Genes: Bacteroides_thetaiotaomicron_7330__.RAST.CDS.4433 or Bacteroides_thetaiotaomicron_7330__.RAST.CDS.4432 or Bacteroides_thetaiotaomicron_7330__.RAST.CDS.2957

45. 5-Nucleotidase (dGMP) (NTD8), EC 3.1.3.5, 3.1.3.89
   dGMP + Water -> Deoxyguanosine + hydrogenphosphate  (cytosol)
   Genes: Bacteroides_thetaiotaomicron_7330__.RAST.CDS.2957 or Bacteroides_thetaiotaomicron_7330__.RAST.CDS.4432 or Bacteroides_thetaiotaomicron_7330__.RAST.CDS.4433

46. guanosine-3,5-bis(diphosphate) 3-diphosphatase (PPGPPDP), EC 3.1.7.2
   Water + Guanosine 3,5-bis(diphosphate) -> GDP + Diphosphate  (cytosol)
   Genes: Bacteroides_thetaiotaomicron_7330__.RAST.CDS.4389

47. ribonucleoside-triphosphate reductase (ATP) (RNTR1), EC 1.17.4.2
   ATP + Reduced thioredoxin -> dATP + Water + Oxidized thioredoxin  (cytosol)
   Genes: Bacteroides_thetaiotaomicron_7330__.RAST.CDS.1070

48. ribonucleoside-triphosphate reductase (GTP) (RNTR2), EC 1.17.4.2
   GTP + Reduced thioredoxin -> dGTP + Water + Oxidized thioredoxin  (cytosol)
   Genes: Bacteroides_thetaiotaomicron_7330__.RAST.CDS.1070

49. Sulfate Adenylyltransferase (SADT), EC 2.7.7.4
   ATP + proton + sulfate -> 5-adenylyl sulfate(2-) + Diphosphate  (cytosol)
   Genes: Bacteroides_thetaiotaomicron_7330__.RAST.CDS.3055 or Bacteroides_thetaiotaomicron_7330__.RAST.CDS.3054

50. Adenylyl-Sulfate Kinase (ADSK), EC 2.7.1.25
   5-adenylyl sulfate(2-) + ATP -> ADP + proton + Phosphoadenosine phosphosulfate  (cytosol)
   Genes: Bacteroides_thetaiotaomicron_7330__.RAST.CDS.3056

51. Thymidine Kinase (ATP:Thymidine) (TMDK1), EC 2.7.1.145, 2.7.1.21
   ATP + Thymidine -> ADP + dTMP + proton  (cytosol)
   Genes: Bacteroides_thetaiotaomicron_7330__.RAST.CDS.778

52. uridylate kinase (UMP) (URIDK1), EC 2.7.4.22
   ATP + UMP -> ADP + UDP  (cytosol)

53. ITPcytidine 5-phosphotransferase (CYTDK3), EC 2.7.4.14
   Cytidine + ITP(3-) -> CMP + proton + IDP(3-)  (cytosol)
   Genes: Bacteroides_thetaiotaomicron_7330__.RAST.CDS.1005 or Bacteroides_thetaiotaomicron_7330__.RAST.CDS.970

54. Nucleoside-Diphosphate Kinase (ATP:IDP) (NDPK9), EC 2.7.4.6
   ATP + IDP(3-) <-> ADP + ITP(3-)  (cytosol)
   Genes: Bacteroides_thetaiotaomicron_7330__.RAST.CDS.524

Genes: Bacteroides_thetaiotaomicron_7330__.RAST.CDS.2957, Bacteroides_thetaiotaomicron_7330__.RAST.CDS.3828, Bacteroides_thetaiotaomicron_7330__.RAST.CDS.3056, Bacteroides_thetaiotaomicron_7330__.RAST.CDS.1193, Bacteroides_thetaiotaomicron_7330__.RAST.CDS.2597, Bacteroides_thetaiotaomicron_7330__.RAST.CDS.3058, Bacteroides_thetaiotaomicron_7330__.RAST.CDS.2169, Bacteroides_thetaiotaomicron_7330__.RAST.CDS.4527, Bacteroides_thetaiotaomicron_7330__.RAST.CDS.3273, Bacteroides_thetaiotaomicron_7330__.RAST.CDS.1005, Bacteroides_thetaiotaomicron_7330__.RAST.CDS.970, Bacteroides_thetaiotaomicron_7330__.RAST.CDS.1057, Bacteroides_thetaiotaomicron_7330__.RAST.CDS.778, Bacteroides_thetaiotaomicron_7330__.RAST.CDS.1158, Bacteroides_thetaiotaomicron_7330__.RAST.CDS.3540, Bacteroides_thetaiotaomicron_7330__.RAST.CDS.276, Bacteroides_thetaiotaomicron_7330__.RAST.CDS.435, Bacteroides_thetaiotaomicron_7330__.RAST.CDS.524, Bacteroides_thetaiotaomicron_7330__.RAST.CDS.4433, Bacteroides_thetaiotaomicron_7330__.RAST.CDS.4432, Bacteroides_thetaiotaomicron_7330__.RAST.CDS.4389, Bacteroides_thetaiotaomicron_7330__.RAST.CDS.1070, Bacteroides_thetaiotaomicron_7330__.RAST.CDS.3055, Bacteroides_thetaiotaomicron_7330__.RAST.CDS.3054, Bacteroides_thetaiotaomicron_7330__.RAST.CDS.1018